Lysine metabolism in Campylobacter hyointestinalis subsp hyointestinalis LMG 9260
Subsystem of AGORA2 Campylobacter hyointestinalis subsp hyointestinalis LMG 9260, a genome-scale metabolic model of Campylobacter hyointestinalis subsp hyointestinalis LMG 9260, version 2.01. It holds 7 reactions and 7 genes.

- N2-Acetyl-L-aminoadipyl-delta-phosphate + NADPH → N2-Acetyl-L-aminoadipate semialdehyde + NADP+ + phosphate in the cytosol. Lysine biosynthesis AAA pathway 2/AcetylCoA to Lysine, encoded by g.240203.CDS.425. MetaNetX MNXR22677.
- L-2-Amino-6-oxopimelate → H2O + H+ + 2,3,4,5-Tetrahydrodipicolinate in the cytosol. L-2-Amino-6-oxopimelate conversion to 2,3,4,5-Tetrahydrodipicolinate (spontaneous), no gene assigned. MetaNetX MNXR15641.
- H2O + Succinyl-CoA + 2,3,4,5-Tetrahydrodipicolinate → CoA + N-Succinyl-2-L-amino-6-oxoheptanedioate in the cytosol. tetrahydrodipicolinate succinylase (EC 2.3.1.117), encoded by g.240203.CDS.1881 or g.240203.CDS.1881. MetaNetX MNXR5036.
- H2O + N-Succinyl-LL-2,6-diaminoheptanedioate → LL-2,6-Diaminoheptanedioate + Succinate in the cytosol. succinyl-diaminopimelate desuccinylase (EC 3.5.1.18), encoded by g.240203.CDS.420. MetaNetX MNXR4792.
- LL-2,6-Diaminoheptanedioate ⇌ meso-2,6-Diaminoheptanedioate in the cytosol. diaminopimelate epimerase (EC 5.1.1.7), encoded by g.240203.CDS.91. MetaNetX MNXR1432.
- meso-2,6-Diaminoheptanedioate + H+ → CO2 + L-lysine in the cytosol. diaminopimelate decarboxylase (EC 4.1.1.20), encoded by g.240203.CDS.731 or g.240203.CDS.1669. MetaNetX MNXR1430.
- H+ + L-lysine → 1,5-Diaminopentane + CO2 in the cytosol. lysine decarboxylase (EC 4.1.1.18), encoded by g.240203.CDS.744. MetaNetX MNXR3346.

Genes: g.240203.CDS.425, g.240203.CDS.731, g.240203.CDS.1669, g.240203.CDS.91, g.240203.CDS.744, g.240203.CDS.420, g.240203.CDS.1881